KBase model GCF_000262715.1: Glycine, serine and threonine metabolism
Organism: Blattabacterium sp. (Blaberus giganteus)
18 reactions and 14 genes.
The model file names no subsystems; reactions are grouped by the subsystem or pathway that their identifiers have in BiGG, VMH, KEGG or MetaCyc, so a group may be only a fragment of its pathway.

reaction | equation | compartment | EC | gene rule | PMID
rxn00337_c0: ATP:L-aspartate 4-phosphotransferase | ATP + L-Aspartate <-> ADP + 4-Phospho-L-aspartate | cytosol | 2.7.2.4 | BGIGA_RS00675 | -
rxn01643_c0: L-Aspartate-4-semialdehyde:NADP+ oxidoreductase (phosphorylating) | NADPH + H+ + 4-Phospho-L-aspartate -> NADP + Phosphate + L-Aspartate4-semialdehyde | cytosol | 1.2.1.11 | BGIGA_RS01675 | -
rxn01301_c0: L-Homoserine:NAD+ oxidoreductase | NAD + L-Homoserine <-> NADH + H+ + L-Aspartate4-semialdehyde | cytosol | 1.1.1.3 | BGIGA_RS00675 | -
rxn01302_c0: L-Homoserine:NADP+ oxidoreductase | NADP + L-Homoserine <-> NADPH + H+ + L-Aspartate4-semialdehyde | cytosol | 1.1.1.3 | BGIGA_RS00675 | -
rxn01300_c0: ATP:L-homoserine O-phosphotransferase | ATP + L-Homoserine <-> ADP + H+ + O-Phospho-L-homoserine | cytosol | 2.7.1.39 | BGIGA_RS00680 | -
rxn01069_c0: O-phospho-L-homoserine phosphate-lyase (adding water;L-threonine-forming) | H2O + O-Phospho-L-homoserine -> Phosphate + L-Threonine | cytosol | 4.2.3.1, 4.2.99.2 | BGIGA_RS00685 | -
rxn00737_c0: L-threonine ammonia-lyase (2-oxobutanoate-forming) | L-Threonine -> NH3 + 2-Oxobutyrate | cytosol | 4.3.1.19 | BGIGA_RS00430 | -
rxn01101_c0: 3-Phospho-D-glycerate:NAD+ 2-oxidoreductase | NAD + 3-Phosphoglycerate <-> NADH + H+ + 3-Phosphonooxypyruvate | cytosol | 1.1.1.95 | BGIGA_RS01755 | -
rxn02914_c0: 3-Phosphoserine:2-oxoglutarate aminotransferase | 2-Oxoglutarate + phosphoserine <-> L-Glutamate + 3-Phosphonooxypyruvate | cytosol | 2.6.1.52 | BGIGA_RS01040 | -
rxn00742_c0: L-cystathionine cysteine-lyase (deaminating; 2-oxobutanoate-forming) | H2O + Cystathionine -> NH3 + L-Cysteine + 2-Oxobutyrate | cytosol | 4.4.1.1 | BGIGA_RS00350 | -
rxn00420_c0: O-phospho-L-serine phosphohydrolase | H2O + phosphoserine -> Phosphate + L-Serine | cytosol | 3.1.3.3 | - | -
rxn01964_c0: L-serine hydro-lyase [adding 1-C-(indol-3-yl)glycerol 3-phosphate; L-tryptophan and glyceraldehyde-3-phosphate-forming] | L-Serine + Indoleglycerol phosphate -> H2O + L-Tryptophan + Glyceraldehyde3-phosphate | cytosol | 4.2.1.20 | BGIGA_RS01050 and BGIGA_RS01055 | -
rxn00692_c0: 5,10-Methylenetetrahydrofolate:glycine hydroxymethyltransferase | L-Serine + Tetrahydrofolate -> H2O + Glycine + 5-10-Methylenetetrahydrofolate | cytosol | 2.1.2.1 | - | -
rxn06377_c0: glycine:lipoylprotein oxidoreductase (decarboxylating and acceptor-aminomethylating) | Glycine + H+ + Lipoylprotein -> CO2 + S-Aminomethyldihydrolipoylprotein | cytosol | 1.4.4.2 | BGIGA_RS00120 | -
rxn06600_c0: S-aminomethyldihydrolipoylprotein:(6S)-tetrahydrofolate aminomethyltransferase (ammonia-forming) | Tetrahydrofolate + S-Aminomethyldihydrolipoylprotein -> NH3 + 5-10-Methylenetetrahydrofolate + Dihydrolipolprotein | cytosol | 2.1.2.10 | BGIGA_RS02190 and BGIGA_RS01095 | -
rxn06493_c0: dihydrolipoylprotein:NAD+ oxidoreductase | NAD + Dihydrolipolprotein <-> NADH + H+ + Lipoylprotein | cytosol | 1.8.1.4 | BGIGA_RS02065 or (BGIGA_RS00120 and BGIGA_RS01095) or BGIGA_RS01095 | -
rxn00599_c0: Succinyl-CoA:glycine C-succinyl-transferase(decarboxylating) | Glycine + H+ + Succinyl-CoA -> CoA + CO2 + 5-Aminolevulinate | cytosol | 2.3.1.37 | - | -
rxn00267_c0: Glycine:ferricytochrome-c oxidoreductase (deaminating) | NH3 + Glyoxalate + 2 H+ + 2 Cytochrome c2+ -> H2O + Glycine + 2 Cytochrome c3+ | cytosol | 1.4.2.1 | - | -